N-acetylmuramate degradation in Streptomyces phaeolivaceus

Class: Amino-sugar metabolism. Proteins placed by automatic annotation (unreviewed entries).

Member: N-acetylmuramic acid 6-phosphate etherase (EC 4.2.1.126). Genes: murQ (F9278_21330, A0A5P8KHS4)
  N-acetyl-D-muramate 6-phosphate + H2O = N-acetyl-D-glucosamine 6-phosphate + (R)-lactate [RHEA:26410]
